Valine, leucine and isoleucine degradation in Chitiniphilus shinanonensis DSM 23277
Subsystem of EMBL GEMs Chitiniphilus shinanonensis DSM 23277, a genome-scale metabolic model of Chitiniphilus shinanonensis DSM 23277. It holds 4 reactions and 3 genes.
The model file names no subsystems; reactions are grouped by the subsystem or pathway that their identifiers have in BiGG, VMH, KEGG or MetaCyc, so a group may be only a fragment of its pathway.

1. 2 Methylprop 2 enoyl CoA  2 Methylbut 2 enoyl CoA (ECOAH9ir), EC 4.2.1.17
   H2O + Trans-2-Methylbut-2-enoyl-CoA <-> (S)-3-Hydroxy-2-methylbutyryl-CoA  (cytosol)

2. 3 hydroxyacyl CoA dehydrogenase  2 Methylacetoacetyl CoA (HACD9), EC 1.1.1.35
   Nicotinamide adenine dinucleotide + (S)-3-Hydroxy-2-methylbutyryl-CoA <-> H+ + Nicotinamide adenine dinucleotide - reduced + 2-Methyl-3-acetoacetyl-CoA  (cytosol)
   Genes: WP_018747906.1

3. 2-Methylacetyl-CoA thiolase (MACCOAT), EC 2.3.1.9
   Coenzyme A + 2-Methyl-3-acetoacetyl-CoA -> Acetyl-CoA + Propanoyl-CoA  (cytosol)
   Genes: WP_018747562.1 or WP_018747905.1

4. 2-oxoisovalerate dehydrogenase (acylating; 3-methyl-2-oxopentanoate) (OIVD3), EC 1.2.1.25
   (S)-3-Methyl-2-oxopentanoate + Coenzyme A + Nicotinamide adenine dinucleotide -> CO2 + Nicotinamide adenine dinucleotide - reduced + 2-Methylbutanoyl-CoA  (cytosol)

Genes: WP_018747906.1, WP_018747562.1, WP_018747905.1